Pathway: Alanine, aspartate and glutamate metabolism - Amygdalobacter nucleatus
KEGG pathway anq00250
Organism: Amygdalobacter nucleatus (Prokaryotes > Bacteria > Clostridia > Amygdalobacter)
Projected from a reference pathway through KEGG orthologs, so not all of it need apply to this organism.
Class: Metabolism > Amino acid metabolism

## Reactions
L-Glutamate => L-Glutamine. ATP + L-Glutamate + Ammonia <=> ADP + Orthophosphate + L-Glutamine (R00253, EC 6.3.1.2). Catalysed by glutamine synthetase: glnA (PYS63_01390).
L-Asparagine => L-Aspartate. L-Asparagine + H2O <=> L-Aspartate + Ammonia (R00485, EC 3.5.1.1). Catalysed by L-asparaginase: PYS63_02145.
L-Aspartate => Fumarate. L-Aspartate <=> Fumarate + Ammonia (R00490, EC 4.3.1.1). Catalysed by aspartate ammonia-lyase: PYS63_03290.
L-Aspartate <=> D-Aspartate (R00491, EC 5.1.1.13). Catalysed by aspartate racemase: PYS63_05990.
L-Aspartate <=> L-Asparagine. ATP + L-Aspartate + L-Glutamine + H2O <=> AMP + Diphosphate + L-Asparagine + L-Glutamate (R00578, EC 6.3.5.4). Catalysed by asparagine synthase (glutamine-hydrolysing): asnB (PYS63_05995).
L-Aspartate => N-Carbamoyl-L-aspartate. Carbamoyl phosphate + L-Aspartate <=> Orthophosphate + N-Carbamoyl-L-aspartate (R01397, EC 2.1.3.2). Catalysed by aspartate carbamoyltransferase catalytic subunit: pyrB (PYS63_00995); aspartate carbamoyltransferase regulatory subunit: PYS63_01000.
